DUMP biosynthesis in Halopenitus persicus

Class: Pyrimidine metabolism. Proteins placed by automatic annotation (unreviewed entries).

Sub-pathway: dUMP from dCTP (dUTP route)
Step 1 of 2: dCTP deaminase (EC 3.5.4.13). Genes: dcd (SAMN05216564_104186, A0A1H3IMC7)
  dCTP + H2O + H(+) = dUTP + NH4(+) [RHEA:22680]
